MapMan bin: Chromatin organisation > post-translational histone modification > histone arginine methylation > TDRD3-TOP3B methyl-arginine reader complex
Species: Anthoceros agrestis
Database: MapMan bin assignment (PLAZA 5.0)
Identifier: 12.3.4.3
Parent bin: Chromatin organisation > post-translational histone modification > histone arginine methylation
Child terms with annotated genes: Chromatin organisation > post-translational histone modification > histone arginine methylation > TDRD3-TOP3B methyl-arginine reader complex > topoisomerase component TOP3b (1)

Chromatin organisation > post-translational histone modification > histone arginine methylation > TDRD3-TOP3B methyl-arginine reader complex > topoisomerase component TOP3b (1):
AagrBONN_evm.TU.Sc2ySwM_228.2256
